# Sulfur metabolism - Mesorhizobium amorphae
KEGG pathway mamo00920
Organism: Mesorhizobium amorphae (Prokaryotes > Bacteria > Alphaproteobacteria > Mesorhizobium)
The steps and any description are KEGG's general ones. This genome's genes are matched to them by orthology.
Class: Metabolism > Energy metabolism

Sulfur is an essential element for life and the metabolism of organic sulfur compounds plays an important role in the global sulfur cycle. Sulfur occurs in various oxidation states ranging from +6 in sulfate to -2 in sulfide (H2S). Sulfate reduction can occur in both an energy consuming assimilatory pathway and an energy producing dissimilatory pathway. The assimilatory pathway, which is found in a wide range of organisms, produces reduced sulfur compounds for the biosynthesis of S-containing amino acids and does not lead to direct excretion of sulfide. In the dissimilatory pathway, which is restricted to obligatory anaerobic bacterial and archaeal lineages, sulfate (or sulfur) is the terminal electron acceptor of the respiratory chain producing large quantities of inorganic sulfide. Both pathways start from the activation of sulfate by reaction with ATP to form adenylyl sulfate (APS). In the assimilatory pathway APS is converted to 3'-phosphoadenylyl sulfate (PAPS) and then reduced to sulfite, and sulfite is further reduced to sulfide by the assimilatory sulfite reductase. In the dissimilatory pathway APS is directly reduced to sulfite, and sulfite is further reduced to sulfide by the dissimilatory sulfite reductase. The capacity for oxidation of sulfur is quite widespread among bacteria and archaea, comprising phototrophs and chemolithoautotrophs. The SOX (sulfur-oxidation) system is a well-known sulfur oxidation pathway and is found in both photosynthetic and non-photosynthetic sulfur-oxidizing bacteria. Green sulfur bacteria and purple sulfur bacteria carry out anoxygenic photosynthesis with reduced sulfur compounds such as sulfide and elemental sulfur, as well as thiosulfate (in some species with the SOX system), as the electron donor for photoautotrophic growth. In some chemolithoautotrophic sulfur oxidizers (such as Thiobacillus denitrificans), it has been suggested that dissimilatory sulfur reduction enzymes operate in the reverse direction, forming a sulfur oxidation pathway from sulfite to APS and then to sulfate.

Cysteine biosynthesis, serine => cysteine (module M00021, complete in this genome)
(1) L-Serine => O-Acetyl-L-serine. L-Serine + Acetyl-CoA <=> O-Acetyl-L-serine + CoA (R00586, EC 2.3.1.30). Catalysed by serine O-acetyltransferase: A6B35_20345.
(2) O-Acetyl-L-serine + Hydrogen sulfide => L-Cysteine. O-Acetyl-L-serine + Hydrogen sulfide <=> L-Cysteine + Acetate (R00897, EC 2.5.1.47). Catalysed by cysteine synthase: A6B35_04125, A6B35_26660, A6B35_19610.

Assimilatory sulfate reduction, sulfate => H2S (module M00176, partly present)
(1) Sulfate <=> Adenylyl sulfate. ATP + Sulfate <=> Diphosphate + Adenylyl sulfate (R00529, EC 2.7.7.4). Catalysed by bifunctional enzyme CysN/CysC: A6B35_12160; sulfate adenylyltransferase subunit 2: A6B35_12155; sulfate adenylyltransferase: A6B35_00125.
(2) Adenylyl sulfate => 3'-Phosphoadenylyl sulfate. ATP + Adenylyl sulfate <=> ADP + 3'-Phosphoadenylyl sulfate (R00509, EC 2.7.1.25). Catalysed by adenylylsulfate kinase: A6B35_00120; bifunctional enzyme CysN/CysC: A6B35_12160.
(3) 3'-Phosphoadenylyl sulfate => Sulfite. Thioredoxin + 3'-Phosphoadenylyl sulfate <=> Thioredoxin disulfide + Sulfite + Adenosine 3',5'-bisphosphate (R02021, EC 1.8.4.8). Catalysed by phosphoadenosine phosphosulfate reductase: A6B35_28940.
(4) Sulfite <=> Hydrogen sulfide. Hydrogen sulfide + 3 NADP+ + 3 H2O <=> Sulfite + 3 NADPH + 3 H+ (R00858, EC 1.8.1.2). Catalysed by sulfite reductase (NADPH) hemoprotein beta-component: A6B35_28945.

Dimethylsulfoniopropionate (DMSP) degradation, demethylation pathway, DMSP => methanethiol (module M00990, partly present)
(1) S,S-Dimethyl-beta-propiothetin => 3-(Methylthio)propanoate. Reaction R10333. No gene is listed for this step.
(2) 3-(Methylthio)propanoate => 3-(Methylthio)propanoyl-CoA. ATP + 3-(Methylthio)propanoate + CoA <=> AMP + Diphosphate + 3-(Methylthio)propanoyl-CoA (R10820, EC 6.2.1.44). Catalysed by 3-(methylthio)propionyl---CoA ligase: A6B35_12030, A6B35_11020.
(3) 3-(Methylthio)propanoyl-CoA => 3-(Methylthio)acryloyl-CoA. 3-(Methylthio)propanoyl-CoA + Acceptor <=> 3-(Methylthio)acryloyl-CoA + Reduced acceptor (R11130, EC 1.3.99.41). Catalysed by 3-(methylsulfanyl)propanoyl-CoA dehydrogenase: A6B35_11685, A6B35_07870.
(4) 3-(Methylthio)acryloyl-CoA => Methanethiol + Acetaldehyde. Reaction R10936. No gene is listed for this step.

Further reactions
* 3'-Phosphoadenylyl sulfate => Adenylyl sulfate. 3'-Phosphoadenylyl sulfate + H2O <=> Adenylyl sulfate + Orthophosphate (R00508, EC 3.1.3.7). Catalysed by 3'(2'), 5'-bisphosphate nucleotidase: A6B35_12165.
* O-Succinyl-L-homoserine + Hydrogen sulfide => Succinate + L-Homocysteine. O-Succinyl-L-homoserine + Hydrogen sulfide <=> L-Homocysteine + Succinate (R01288, EC 2.5.1.-). Catalysed by O-succinylhomoserine sulfhydrylase: A6B35_07985.
* Hydrogen sulfide => Polysulfide. n Hydrogen sulfide + n Quinone <=> Polysulfide + n Hydroquinone (R10152, EC 1.8.5.4). Catalysed by sulfide:quinone oxidoreductase: A6B35_21975.
* S-Sulfanylglutathione => Sulfite. S-Sulfanylglutathione + Oxygen + H2O <=> Glutathione + Sulfite (R08678, EC 1.13.11.18). Catalysed by sulfur dioxygenase: A6B35_26670.
* Sulfite => Sulfate. Sulfite + Quinone + H2O <=> Sulfate + Hydroquinone (R11487, EC 1.8.5.6). Catalysed by sulfite dehydrogenase (quinone) subunit SoeA: A6B35_07830; sulfite dehydrogenase (quinone) subunit SoeB: A6B35_07825; sulfite dehydrogenase (quinone) subunit SoeC: A6B35_07820.
* Methanethiol => Hydrogen sulfide. Methanethiol + Oxygen + H2O <=> Hydrogen sulfide + Formaldehyde + Hydrogen peroxide (R01851, EC 1.8.3.4). Catalysed by methanethiol oxidase: A6B35_14575.
* Thiosulfate => Sulfite. Thiosulfate + Cyanide ion <=> Sulfite + Thiocyanate (R01931, EC 2.8.1.1). Catalysed by thiosulfate/3-mercaptopyruvate sulfurtransferase: sseA (A6B35_19600).
* L-Homoserine => O-Succinyl-L-homoserine. Succinyl-CoA + L-Homoserine <=> CoA + O-Succinyl-L-homoserine (R01777, EC 2.3.1.46). Catalysed by homoserine O-acetyltransferase/O-succinyltransferase: metX (A6B35_00670).
* Alkanesulfonate => Sulfite. Alkanesulfonate + Reduced FMN + Oxygen <=> Aldehyde + FMN + Sulfite + H2O (R07210, EC 1.14.14.5). Catalysed by FMN reductase: A6B35_14450, A6B35_32665; alkanesulfonate monooxygenase: A6B35_02880.
* Methanesulfonic acid => Sulfite. Methanesulfonic acid + Reduced FMN + Oxygen <=> FMN + Sulfite + H2O + Formaldehyde (R10206, EC 1.14.14.34, 1.14.14.5). Catalysed by FMN reductase: A6B35_14450, A6B35_32665; alkanesulfonate monooxygenase: A6B35_02880.

Other genes on the map
* A6B35_23410: thiosulfate transporter subunit [K02048]
* A6B35_23390: sulfate transporter subunit [K23163]
* A6B35_23395: sulfate/thiosulfate transporter subunit [K02046]
* cysW (A6B35_23400): sulfate/thiosulfate transporter permease subunit [K02047]
* A6B35_23405: sulfate ABC transporter ATP-binding protein [K02045; EC 7.3.2.3]
* tauA (A6B35_03955): taurine ABC transporter substrate-binding protein [K15551]
* A6B35_03945: taurine ABC transporter permease [K15552]
* tauB (A6B35_03950): taurine transporter ATP-binding subunit [K10831; EC 7.6.2.7]
* A6B35_13795: nitrate ABC transporter substrate-binding protein [K15553]
* A6B35_13805: ABC transporter permease [K15554]
* A6B35_13800: mannosyltransferase [K15555; EC 7.6.2.14]

Modules complete in this genome
* Cysteine biosynthesis, serine => cysteine (M00021)
